Organism: Pisum sativum
Source: MapMan bin assignment (PLAZA 5.0)

Genes assigned to this bin (1):
- Psat5g020280

MapMan bin: Protein modification > lipidation > glycophosphatidylinositol (GPI) anchor addition > GPI pre-assembly > phosphoethanolamine transferase-II (PIG-F)
Identifier: 18.3.4.1.7
Parent bin: Protein modification > lipidation > glycophosphatidylinositol (GPI) anchor addition > GPI pre-assembly
